Coenzyme A biosynthesis in [Borrelia] finlandensis

Class: Cofactor biosynthesis. Proteins placed by automatic annotation (unreviewed entries).

Sub-pathway: CoA from (R)-pantothenate
Step 1 of 5: pantothenate kinase (EC 2.7.1.33). Genes: coaX (BSV1_0544, A0A826H0N8)
  (R)-pantothenate + ATP = (R)-4'-phosphopantothenate + ADP + H(+) [RHEA:16373]
Step 3 of 5: phosphopantothenoylcysteine decarboxylase (EC 4.1.1.36); phosphopantothenate--cysteine ligase (CTP) (EC 6.3.2.5). Genes: coaBC (BSV1_0849, A0A826GST6)
  N-[(R)-4-phosphopantothenoyl]-L-cysteine + H(+) = (R)-4'-phosphopantetheine + CO2 [RHEA:16793]
  (R)-4'-phosphopantothenate + L-cysteine + CTP = N-[(R)-4-phosphopantothenoyl]-L-cysteine + CMP + diphosphate + H(+) [RHEA:19397]
Step 4 of 5: pantetheine-phosphate adenylyltransferase (EC 2.7.7.3). Genes: coaD (BSV1_0731, A0A826GZ44)
  (R)-4'-phosphopantetheine + ATP + H(+) = 3'-dephospho-CoA + diphosphate [RHEA:19801]
Step 5 of 5: dephospho-CoA kinase (EC 2.7.1.24). Genes: coaE (BSV1_0566, A0A826GR52)
  3'-dephospho-CoA + ATP = ADP + CoA + H(+) [RHEA:18245]
